# IgSF CAM signaling - Onychostruthus taczanowskii (white-rumped snowfinch)
KEGG pathway otc04517
Organism: Onychostruthus taczanowskii (white-rumped snowfinch) (Eukaryotes > Animals > Birds > Passeriformes)
The steps and any description are KEGG's general ones. This genome's genes are matched to them by orthology.

## Interactions and regulation (reference wiring, genes placed by orthology)
- Key: -> activation, -| inhibition, => induced expression, =| repressed expression, --- binding, -+- dissociation, ..> indirect effect, -/- lost interaction, ... state change.
- NRCAM --- NRCAM
- NRCAM -> the complex of NRP2 + PLXNA4/PLXNA1/PLXNA2; ANK2/ANK3; EZR; KCNQ2/KCNQ3
- ANK2/ANK3 --- SPTBN5 group (SPTBN5, SPTBN1, SPTAN1, 121341367 [SPTBN1_4_5], 121341370 [SPTBN1_4_5], 121339070 [SPTBN2])
- EZR --- ACTB/ACTG1/121343627 [ACTB_G1]
- PTK2 -> FYN/SRC
- FYN/SRC -> RHOA
- F11R --- F11R
- F11R -> AFDN; RAPGEF6/RAPGEF2; the complex of PARD3 + PARD6A/PARD6G/PARD6B + PRKCI; TJP1/TJP2
- RAPGEF6/RAPGEF2 -> RAP1A/RAP1B
- AFDN -> RAP1A/RAP1B
- NFASC --- NRCAM
- CNTN1/CNTN2 --- NRCAM
- GLDN --- NRCAM
- NTN1/NTN3 --- UNC5A group (UNC5A, UNC5C, UNC5D, UNC5B)
- UNC5A group -> PTPN11
- SRC -> UNC5A group (phosphorylation)
- PTK2 -> UNC5A group (phosphorylation)
- PAK1 -> CDC42; RAC1
- PLCG1/PLCG2/121333386 [PLCG1] -> D-myo-Inositol 1,4,5-trisphosphate
- ITGB3/121342207 [ITGA5] --- F11R
- ITGB2 --- F11R
- JAM2/JAM3 --- JAM2
- JAM2 -> the complex of PARD3 + PARD6A/PARD6G/PARD6B + PRKCI; TJP1/TJP2
- ITGA4/ITGB1 --- JAM2
- JAM2/JAM3 --- JAM3
- JAM3 -> the complex of PARD3 + PARD6A/PARD6G/PARD6B + PRKCI; TJP1/TJP2
- CXADR --- JAM3
- ITGB2 --- JAM3
- GLDN --- NFASC
- NFASC -> ANK2/ANK3; EZR; SCN8A
- MAP2 --- TUBA8 group (TUBA8, TUBAL3, TUBB6, TUBB3, TUBB4B, TUBB, TUBB1, 121334288 [TUBA], 121334289 [TUBA], 121335372 [TUBA], 121336480 [TUBA], 121345543 [TUBA], 121338714 [TUBB])
- SLIT1/SLIT2 --- ROBO1/ROBO2
- ROBO1/ROBO2 -> SRGAP1/SRGAP2/SRGAP3; ABL1
- ROBO1/ROBO2 -| AKT1/AKT3
- ABL1 -| CTNNB1 (phosphorylation)
- CTNNB1 --- CDH2
- SRGAP1/SRGAP2/SRGAP3 -| CDC42; RHOA
- AKT1/AKT3 -| GSK3B (phosphorylation)
- GSK3B -| CTNNB1 (phosphorylation)
- ROBO3 -> ROBO1/ROBO2
- ITGB3/121342207 [ITGA5] --- JAM3
- 121333420 [JAM4] --- 121333420 [JAM4]
- 121333420 [JAM4] -> MAGI1
- JAML/JAM3 --- CXADR
- CXADR -> TJP1; MPDZ; MAGI1; RAPGEF6
- MAGI1 -> RAP1A/RAP1B
- RAPGEF6 -> RAP1A/RAP1B
- CXADR --- CXADR
- NRCAM --- NFASC
- the complex of CNTNAP1 + CNTN1 --- NFASC
- SLIT2 --- ROBO2
- ROBO2 -> SRGAP1/SRGAP2/SRGAP3
- SRGAP1/SRGAP2/SRGAP3 -| the complex of MYH11/MYH9/MYH10 + MYL9/121333174 [MYL12]/121333176 [MYL12]
- the complex of WASL + PAK4 group (PAK4, PAK6, PAK1, PAK2, PAK5, 121331709 [PAK3], 121337713 [PAK3], 121346522 [PAK3]) -> ACTB/ACTG1/121343627 [ACTB_G1]
- 121340800 [ESAM] --- 121340800 [ESAM]
- 121340800 [ESAM] -> MAGI1
- CLMP --- CLMP
- CLMP -> TJP1
- JAML --- JAML
- CXADR --- JAML
- CNTN1 --- CNTN1
- CNTN1 -> EPB41L1/EPB41L3/EPB41L2; FYN
- EPB41L1/EPB41L3/EPB41L2 --- SPTAN1/121339070 [SPTBN2]
- NFASC --- CNTN1
- NRCAM --- CNTN1
- PTPRZ1 --- CNTN1
- CNTN2 --- CNTN2
- CNTN2 -> EPB41L1/EPB41L3/EPB41L2; KCNA1 group (KCNA1, KCNA2, KCNA4, 121347849 [KCNA6]); LYN
- CNTNAP1 -> CNTN1
- SLIT2 --- the complex of ROBO1 + ROBO4
- the complex of ROBO1 + ROBO4 -> UNC5A group; CDC42; PXN; GIT1
- UNC5A group -| KDR
- GIT1 -| ARF6
- ARF6 -> RAC1
- PXN -| ARF6
- CDC42 -> BAIAP2
- BAIAP2 -> ACTB/ACTG1/121343627 [ACTB_G1] (indirect effect)
- ITGA4/ITGB1 --- JAML
- PTPRF/PTPRS/121344043 [PTPRD] --- PTPRF/PTPRS/121344043 [PTPRD]
- PTPRF/PTPRS/121344043 [PTPRD] -> PPFIA2/PPFIA1/PPFIA4; the complex of CASKIN1/CASKIN2 + CASK; TRIO
- PPFIA2/PPFIA1/PPFIA4 -> ERC1; RIMS1; GIT1; GRIP1/GRIP2
- TRIO -> RHOA; RAC1
- LRFN5 --- PTPRF/PTPRS/121344043 [PTPRD]
- 121340735 [LRRC4B] --- PTPRF/PTPRS/121344043 [PTPRD]
- LRRC4C --- PTPRF
- NCAM1/NCAM2 --- CNTN2
- NRCAM --- CNTN2
- APP --- CNTN2
- PTPRZ1 --- CNTN2
- CNTNAP2 -> CNTN2
- KIRREL1/KIRREL3 --- KIRREL1/KIRREL3
- KIRREL1/KIRREL3 -> CD2AP; TJP1; NCK2; the complex of PARD3 + PARD6A/PARD6G/PARD6B + PRKCI; CASK
- NCK2 -> WASL (indirect effect)
- WASL -> ARPC5L group (ARPC5L, ARPC5, ARPC4, ARPC3, ARPC1A, ARPC1B, ACTR3, ACTR3B, ACTR2, ARPC2) (indirect effect)
- ARPC5L group -> ACTB/ACTG1/121343627 [ACTB_G1]
- TJP1 -> MAGI1/MAGI2 (indirect effect)
- MAGI1/MAGI2 -> ACTB/ACTG1/121343627 [ACTB_G1]
- CD2AP -> NPHS2 (indirect effect)
- NPHS2 -> TRPC6; ACTB/ACTG1/121343627 [ACTB_G1]
- NTRK3 --- PTPRS
- PTPRS -> CTNNB1 (dephosphorylation)
- CTNNB1 --- 121333869 [CDH1]
- SLITRK1 group (SLITRK1, SLITRK5, SLITRK6, SLITRK2) --- PTPRS
- IL1RAPL2/IL1RAPL1 --- 121344043 [PTPRD]
- 121344043 [PTPRD] -> MTSS2/MTSS1
- IL1RAP --- 121344043 [PTPRD]
- NLGN1/NLGN4X/121346543 [NLGN] --- 121344043 [PTPRD]
- MPZ --- MPZ
- MPZ -> 121340258 [PMP2]; PMP22; MBP
- RHOA/RAC1 -> PTK2; BCAR1; PXN; MYLK2 group (MYLK2, MYLK3, MYLK, MYLK4) (indirect effect)
- RHOA/RAC1 -> MSN/RDX/EZR; ACTN1
- ACTN1 --- ACTB/ACTG1/121343627 [ACTB_G1]
- MSN/RDX/EZR --- ACTB/ACTG1/121343627 [ACTB_G1]
- PRKCA/PRKCB -> MAPK11 group (MAPK11, MAPK12, MAPK14, MAPK13); MAPK9/MAPK10/MAPK8; MAPK1 (indirect effect)
- SLITRK1/SLITRK3/SLITRK2 --- 121344043 [PTPRD]
- NECTIN3/NECTIN1/NECTIN4 --- NECTIN1
- NECTIN1 -> AFDN
- AFDN -> LMO7; SSX2IP; ACTN1; SORBS1; VCL; CDC42
- SSX2IP -> ACTB/ACTG1/121343627 [ACTB_G1]
- LMO7 -> ACTB/ACTG1/121343627 [ACTB_G1]
- ACTN1 -> ACTB/ACTG1/121343627 [ACTB_G1]
- CDC42 -> IQGAP1 (indirect effect)
- RAP1A/RAP1B -> IQGAP1 (indirect effect)
- SORBS1 -> ACTB/ACTG1/121343627 [ACTB_G1]
- VCL -> ACTB/ACTG1/121343627 [ACTB_G1]
- CD96 --- NECTIN1
- SLAMF1 --- SLAMF1
- SLAMF1 -> SH2D1A; SH2D1B; PTPN6/PTPN11; INPP5D; CSK
- SH2D1A -> FYN/LCK
- FYN/LCK -> PRKCQ; INPP5D (phosphorylation)
- INPP5D -> DOK1/DOK2 (indirect effect)
- DOK1/DOK2 -> RASA1 (indirect effect)
- SH2D1B -> FYN
- FYN -> PLCG1/PLCG2/121333386 [PLCG1] (phosphorylation)
- PLCG1/PLCG2/121333386 [PLCG1] -> Calcium cation (indirect effect)
- PLCG1/PLCG2/121333386 [PLCG1] -> MAPK1 (indirect effect)
- 121339411 [CD244] --- 121339410 [CD48]
- 121339410 [CD48] -> SH2D1A; SH2D1B; PTPN6/PTPN11; INPP5D; CSK
- NECTIN3/NECTIN1/NECTIN4 --- NECTIN3
- NECTIN3 -> AFDN
- NECTIN1/NECTIN4 --- NECTIN4
- NECTIN4 -> AFDN
- CADM1/CADM2/NECTIN3 --- CADM1
- CADM1 -> CASK; MPP3/PALS2; EPB41L1/EPB41L3/EPB41L2
- MPP3/PALS2 -> ACTB/ACTG1/121343627 [ACTB_G1] (indirect effect)
- CASK -> ACTB/ACTG1/121343627 [ACTB_G1] (indirect effect)
- EPB41L1/EPB41L3/EPB41L2 -> ACTB/ACTG1/121343627 [ACTB_G1] (indirect effect)
- CD2 --- 121339410 [CD48]
- 121339410 [CD48] --- 121339411 [CD244]
- 121339411 [CD244] -> SH2D1A; SH2D1B; PTPN6/PTPN11; INPP5D; CSK
- CD226 -> the complex of ITGB2 + FYN; GRB2
- GRB2 -> LCP2
- GRB2 -> PIK3R1 group (PIK3R1, PIK3R2, PIK3CA, PIK3CB, PIK3CD, 121344995 [PIK3R1_2_3]) (indirect effect)
- PIK3R1 group -> AKT1/AKT3 (indirect effect)
- AKT1/AKT3 -| FOXO1 (phosphorylation)
- LCP2 -> VAV2/VAV3/121341455 [VAV] (indirect effect)
- VAV2/VAV3/121341455 [VAV] -> PLCG1/PLCG2/121333386 [PLCG1] (indirect effect)
- GRB2 -> INPP5D
- INPP5D -| MAP2K1/MAP2K2; PIK3R1 group; TRAF6 (indirect effect)
- 121344728 [CD80] --- CD28
- CD28 -> PIK3R1 group; GRB2
- PIK3R1 group -> PDPK1 (indirect effect)
- PDPK1 -> AKT1/AKT3 (indirect effect)
- CD86 --- CD28
- NECTIN1 --- CD96
- CD96 -> GRB2

## Genes
- MYLK2 (121331625): myosin light chain kinase 2, skeletal/cardiac muscle [K00907; EC 2.7.11.18]
- MYLK3 (121333829): myosin light chain kinase 3 isoform X1 [K00907; EC 2.7.11.18]
- MYLK (121337981): myosin light chain kinase, smooth muscle isoform X1 [K00907; EC 2.7.11.18]
- MYLK4 (121340492): myosin light chain kinase family member 4 isoform X1 [K00907; EC 2.7.11.18]
- PIK3CA (121336528): phosphatidylinositol 4,5-bisphosphate 3-kinase catalytic subunit alpha isoform isoform X1 [K00922; EC 2.7.1.153]
- PIK3CB (121342130): phosphatidylinositol 4,5-bisphosphate 3-kinase catalytic subunit beta isoform [K00922; EC 2.7.1.153]
- PIK3CD (121343951): phosphatidylinositol 4,5-bisphosphate 3-kinase catalytic subunit delta isoform isoform X1 [K00922; EC 2.7.1.153]
- 121333386: 1-phosphatidylinositol 4,5-bisphosphate phosphodiesterase gamma-1-like [K01116; EC 3.1.4.11]
- PLCG1 (121343724): 1-phosphatidylinositol 4,5-bisphosphate phosphodiesterase gamma-1 isoform X1 [K01116; EC 3.1.4.11]
- CTNNB1 (121337580): catenin beta 1 [K02105]
- PIK3R1 (121341222): phosphatidylinositol 3-kinase regulatory subunit alpha isoform X1 [K02649]
- PIK3R2 (121341824): phosphatidylinositol 3-kinase regulatory subunit beta [K02649]
- 121344995: phosphoinositide-3-kinase regulatory subunit alpha/beta/delta [K02649]
- PRKCA (121338479): protein kinase C alpha type isoform X1 [K02677; EC 2.7.11.13]
- GSK3B (121339328): glycogen synthase kinase-3 beta [K03083; EC 2.7.11.26]
- INPP5D (121341115): phosphatidylinositol 3,4,5-trisphosphate 5-phosphatase 1 isoform X1 [K03084; EC 3.1.3.86]
- TRAF6 (121344869): TNF receptor-associated factor 6 [K03175; EC 2.3.2.27]
- FGA (121331353): fibrinogen alpha chain [K03903]
- FGB (121348450): fibrinogen beta chain [K03904]
- FGG (121331371): fibrinogen gamma chain [K03905]
- PARD3 (121338048): partitioning defective 3 homolog isoform X1 [K04237]
- RASA1 (121332559): ras GTPase-activating protein 1 [K04352]
- RAP1A (121348043): ras-related protein Rap-1A isoform X1 [K04353]
- FGFR1 (121346743): fibroblast growth factor receptor 1 isoform X1 [K04362; EC 2.7.10.1]
- GRB2 (121338247): growth factor receptor-bound protein 2 [K04364]
- MAP2K1 (121343563): dual specificity mitogen-activated protein kinase kinase 1 [K04368; EC 2.7.12.2]
- MAP2K2 (121346775): dual specificity mitogen-activated protein kinase kinase 2 isoform X1 [K04369; EC 2.7.12.2]
- MAPK1 (121339021): mitogen-activated protein kinase 1 [K04371; EC 2.7.11.24]
- RAC1 (121334327): ras-related C3 botulinum toxin substrate 1 [K04392]
- CDC42 (121333079): cell division control protein 42 homolog [K04393]
- PAK1 (121341034): serine/threonine-protein kinase PAK 1 [K04409; EC 2.7.11.1]
- PAK2 (121342095): serine/threonine-protein kinase PAK 2 [K04410; EC 2.7.11.1]
- MAPK9 (121332208): mitogen-activated protein kinase 9 isoform X1 [K04440; EC 2.7.11.24]
- MAPK10 (121339886): mitogen-activated protein kinase 10 isoform X1 [K04440; EC 2.7.11.24]
- MAPK8 (121341643): mitogen-activated protein kinase 8 isoform X1 [K04440; EC 2.7.11.24]
- MAPK11 (121336326): mitogen-activated protein kinase 11 [K04441; EC 2.7.11.24]
- MAPK12 (121336380): mitogen-activated protein kinase 12 isoform X1 [K04441; EC 2.7.11.24]
- MAPK14 (121348027): mitogen-activated protein kinase 14 isoform X1 [K04441; EC 2.7.11.24]
- MAPK13 (121348029): mitogen-activated protein kinase 13 [K04441; EC 2.7.11.24]
- AKT1 (121332631): RAC-alpha serine/threonine-protein kinase isoform X1 [K04456; EC 2.7.11.1]
- AKT3 (121335752): RAC-gamma serine/threonine-protein kinase [K04456; EC 2.7.11.1]
- RHOA (121347139): transforming protein RhoA [K04513]
- APP (121341331): amyloid beta A4 protein [K04520]
- IL1RAP (121336666): interleukin 1 receptor accessory protein [K04723]
- SCN8A (121333731): voltage-gated sodium channel type VIII alpha [K04840]
- KCNA1 (121347856): potassium voltage-gated channel Shaker-related subfamily A member 1 [K04874]
- KCNA2 (121345608): potassium voltage-gated channel Shaker-related subfamily A member 2 [K04875]
- KCNA4 (121345953): potassium voltage-gated channel Shaker-related subfamily A member 4 [K04877]
- 121347849: potassium voltage-gated channel subfamily A member 6-like [K04879]
- KCNQ2 (121333096): potassium voltage-gated channel KQT-like subfamily member 2 [K04927]
- KCNQ3 (121337459): potassium voltage-gated channel KQT-like subfamily member 3 [K04928]
- TRPC6 (121342558): transient receptor potential cation channel subfamily C member 6 [K04969]
- KDR (121334972): vascular endothelial growth factor receptor 2 [K05098; EC 2.7.10.1]
- NTRK3 (121343616): NT-3 growth factor receptor isoform X1 [K05101; EC 2.7.10.1]
- IL1RAPL2 (121331819): interleukin 1 receptor accessory protein-like [K05170]
- IL1RAPL1 (121333503): interleukin 1 receptor accessory protein-like [K05170]
- 121344728: T-lymphocyte activation antigen CD80-like [K05412]
- CD86 (121339306): T-lymphocyte activation antigen CD86 [K05413]
- BAIAP2 (121338264): brain-specific angiogenesis inhibitor 1-associated protein 2 isoform X1 [K05627]
- MAGI2 (121336389): atrophin-1 interacting protein 1 [K05629]
- MAGI1 (121347326): atrophin-1 interacting protein 3 (BAI1-associated protein 1) [K05631]
- 121333869: cadherin-1-like [K05689]
- ACTB (121334393): actin, cytoplasmic 1 [K05692]
- ACTG1 (121338266): actin, cytoplasmic 2 [K05692]
- 121343627: actin, cytoplasmic type 5 [K05692]
- PTPRF (121345095): receptor-type tyrosine-protein phosphatase F isoform X1 [K05695; EC 3.1.3.48]
- PTPN6 (121339302): tyrosine-protein phosphatase non-receptor type 6 isoform X1 [K05697; EC 3.1.3.48]
- ACTN1 (121344259): alpha-actinin-1 isoform X1 [K05699]
- VCL (121336089): vinculin isoform X1 [K05700]
- TJP1 (121343295): tight junction protein 1 [K05701]
- AFDN (121334707): afadin [K05702]
- FYN (121341412): tyrosine-protein kinase Fyn isoform X1 [K05703; EC 2.7.10.2]
- SRC (121343826): proto-oncogene tyrosine-protein kinase Src isoform X1 [K05704; EC 2.7.10.2]
- ITGB1 (121337958): integrin beta-1 isoform X1 [K05719]
- PTK2 (121344662): focal adhesion kinase 1 isoform X1 [K05725; EC 2.7.10.2]
- BCAR1 (121333870): breast cancer anti-estrogen resistance protein 1 isoform X1 [K05726]
- CSK (121343626): tyrosine-protein kinase CSK [K05728; EC 2.7.10.4]
- VAV2 (121337059): guanine nucleotide exchange factor VAV2 isoform X1 [K05730]
- 121341455: guanine nucleotide exchange factor VAV [K05730]
- VAV3 (121344620): guanine nucleotide exchange factor VAV3 [K05730]
- 121331709: serine/threonine-protein kinase PAK 3 [K05733; EC 2.7.11.1]
- 121337713: LOW QUALITY PROTEIN: serine/threonine-protein kinase PAK 3-like [K05733; EC 2.7.11.1]
- 121346522: serine/threonine-protein kinase PAK 3-like [K05733; EC 2.7.11.1]
- PAK4 (121339779): serine/threonine-protein kinase PAK 4 [K05734; EC 2.7.11.1]
- PAK6 (121335706): serine/threonine-protein kinase PAK 6 [K05735; EC 2.7.11.1]
- PAK5 (121342681): serine/threonine-protein kinase PAK 5 [K05736; EC 2.7.11.1]
- GIT1 (121345840): ARF GTPase-activating protein GIT1 isoform X1 [K05737]
- ARPC5L (121337153): actin-related protein 2/3 complex subunit 5-like protein [K05754]
- ARPC5 (121344616): actin-related protein 2/3 complex subunit 5 [K05754]
- ARPC4 (121347136): actin-related protein 2/3 complex subunit 4 [K05755]
- ARPC3 (121338842): actin-related protein 2/3 complex subunit 3 [K05756]
- ARPC1A (121334470): actin-related protein 2/3 complex subunit 1A [K05757]
- ARPC1B (121334471): actin-related protein 2/3 complex subunit 1B [K05757]
- ARPC2 (121337615): actin-related protein 2/3 complex subunit 2 [K05758]
- PXN (121344362): paxillin isoform X1 [K05760]
- RDX (121341074): radixin isoform X1 [K05762]
- MSN (121331731): moesin isoform X1 [K05763]
- LYN (121340169): tyrosine-protein kinase Lyn isoform X1 [K05854; EC 2.7.10.2]
- LCK (121342819): tyrosine-protein kinase Lck [K05856; EC 2.7.10.2]
- PLCG2 (121334040): 1-phosphatidylinositol 4,5-bisphosphate phosphodiesterase gamma-2 [K05859; EC 3.1.4.11]
- PRKCI (121336653): protein kinase C iota type isoform X1 [K06069; EC 2.7.11.13]
- NECTIN1 (121340922): poliovirus receptor-related protein 1 [K06081]
- LMO7 (121344170): LIM domain only protein 7 isoform X1 [K06084]
- SSX2IP (121345098): afadin- and alpha-actinin-binding protein [K06085]
- SORBS1 (121336047): sorbin and SH3 domain-containing protein 1 isoform X1 [K06086]
- F11R (121339037): junctional adhesion molecule 1 [K06089]
- PARD6A (121333968): partitioning defective 6 homolog alpha [K06093]
- PARD6G (121337821): partitioning defective 6 homolog gamma [K06093]
- PARD6B (121343072): partitioning defective 6 homolog beta isoform X1 [K06093]
- MPDZ (121342213): multiple PDZ domain protein [K06095]
- TJP2 (121333052): tight junction protein 2 [K06098]
- CASK (121333444): peripheral plasma membrane protein CASK isoform X1 [K06103; EC 2.7.11.1]
- SPTAN1 (121336864): spectrin alpha, non-erythrocytic (fodrin) [K06114]
- SPTBN5 (121332023): spectrin beta, non-erythrocytic 1/4/5 [K06115]
- 121341367: spectrin beta, non-erythrocytic 1/4/5 [K06115]
- 121341370: spectrin beta, non-erythrocytic 1/4/5 [K06115]
- SPTBN1 (121342647): spectrin beta, non-erythrocytic 1/4/5 [K06115]
- PDPK1 (121334611): 3-phosphoinositide-dependent protein kinase 1 isoform X1 [K06276; EC 2.7.11.1]
- CD2 (121344753): T-cell surface antigen CD2 [K06449]
- ITGB2 (121332051): integrin beta-2 [K06464]
- CD28 (121335461): CD28 antigen [K06470]
- 121339410: CD48 antigen [K06479]
- ITGA4 (121335521): integrin alpha-4 [K06483]
- 121342207: LOW QUALITY PROTEIN: integrin alpha-5-like [K06484]
- NCAM1 (121340888): neural cell adhesion molecule [K06491]
- NCAM2 (121341339): neural cell adhesion molecule [K06491]
- ITGB3 (121333019): integrin beta-3 isoform X1 [K06493]
- CD96 (121339201): CD96 antigen [K06517]
- SLAMF1 (121339412): signaling lymphocytic activation molecule family member 1 [K06536]
- 121337880: C-type lectin domain family 4 member L/M [K06563]
- CD226 (121333138): CD226 antigen [K06567]
- 121339411: natural killer cell receptor 2B4 [K06582]
- NECTIN3 (121339272): poliovirus receptor-related protein 3 [K06592]
- NECTIN4 (121338555): poliovirus receptor-related 4 [K06593]
- ABL1 (121336931): tyrosine-protein kinase ABL1 isoform X1 [K06619; EC 2.7.10.2]
- NRP1 (121337927): neuropilin 1 [K06724]
- JAM2 (121341355): junctional adhesion molecule 2 [K06735]
- CDH2 (121333222): cadherin-2 [K06736]
- ROBO1 (121341347): roundabout, axon guidance receptor 1 [K06753]
- ROBO2 (121341336): roundabout homolog 2 [K06754]
- ROBO3 (121340828): roundabout, axon guidance receptor 3 [K06755]
- NRCAM (121331543): neuronal cell adhesion molecule [K06756]
- NFASC (121345574): neurofascin [K06757]
- CNTN1 (121331539): contactin 1 [K06759]
- CNTN2 (121345575): contactin 2 [K06760]
- MPZ (121338726): myelin protein zero [K06770]
- 121344043: receptor-type tyrosine-protein phosphatase delta [K06777; EC 3.1.3.48]
- PTPRS (121347209): receptor-type tyrosine-protein phosphatase S isoform X1 [K06778; EC 3.1.3.48]
- CADM1 (121340752): cell adhesion molecule 1 [K06781]
- CADM2 (121344727): cell adhesion molecule 2 [K06782]
- ROBO4 (121340816): roundabout, axon guidance receptor 4 [K06784]
- JAM3 (121340842): junctional adhesion molecule 3 [K06785]
- 121333420: junctional adhesion molecule 4 [K06786]
- 121340800: endothelial cell adhesion molecule [K06787]
- CXADR (121341348): coxsackievirus and adenovirus receptor [K06788]
- CLMP (121340896): adipocyte-specific adhesion molecule [K06789]
- NRP2 (121335285): neuropilin 2 [K06819]
- PLXNA4 (121340582): plexin A [K06820]
- PLXNA1 (121347160): plexin A [K06820]
- PLXNA2 (121348015): plexin A [K06820]
- SLIT1 (121341731): slit 1 [K06838]
- SLIT2 (121334975): slit 2 [K06839]
- NTN1 (121336236): netrin 1 [K06843]
- NTN3 (121337652): netrin 1 [K06843]
- FOXO1 (121337288): forkhead box protein O1 [K07201]
- PTPN11 (121338859): tyrosine-protein phosphatase non-receptor type 11 [K07293; EC 3.1.3.48]
- LCP2 (121332346): lymphocyte cytosolic protein 2 [K07361]
- TUBA8 (121332825): tubulin alpha-8 chain isoform X1 [K07374]
- TUBAL3 (121334151): tubulin alpha chain-like 3 [K07374]
- 121334288: tubulin alpha-1B chain isoform X1 [K07374]
- 121334289: tubulin alpha-1C chain [K07374]
- 121335372: tubulin alpha-5 chain isoform X1 [K07374]
- 121336480: tubulin alpha-3 chain-like isoform X1 [K07374]
- 121345543: tubulin alpha chain, testis-specific-like [K07374]
- TUBB6 (121333133): tubulin beta-6 chain [K07375]
- TUBB3 (121334019): tubulin beta-3 chain [K07375]
- TUBB4B (121336855): tubulin beta-4B chain [K07375]
- TUBB (121337876): tubulin beta chain [K07375]
- 121338714: tubulin beta chain-like [K07375]
- TUBB1 (121342976): tubulin beta-1 chain [K07375]
- NLGN1 (121336540): neuroligin [K07378]
- NLGN4X (121342259): neuroligin [K07378]
- 121346543: neuroligin [K07378]
- CNTNAP1 (121347702): contactin associated protein 1 [K07379]
- CNTNAP2 (121346979): contactin associated protein-like 2 [K07380]
- UNC5A (121332413): netrin receptor unc-5 [K07521]
- UNC5C (121346565): netrin receptor unc-5 [K07521]
- UNC5D (121346705): netrin receptor unc-5 [K07521]
- UNC5B (121348059): netrin receptor unc-5 [K07521]
- LRRC4C (121344861): netrin-G1 ligand [K07523]
- SRGAP1 (121339505): SLIT-ROBO Rho GTPase activating protein [K07526]
- SRGAP2 (121345556): SLIT-ROBO Rho GTPase activating protein [K07526]
- SRGAP3 (121347317): SLIT-ROBO Rho GTPase activating protein [K07526]
- RAP1B (121339432): ras-related protein Rap-1b [K07836]
- ARF6 (121338682): ADP-ribosylation factor 6 [K07941]
- SH2D1B (121345475): SH2 domain-containing protein 1B [K07989]
- SH2D1A (121331846): SH2 domain-containing protein 1A [K07990]
- EZR (121346253): ezrin isoform X1 [K08007]
- RAPGEF2 (121348413): rap guanine nucleotide exchange factor 2 isoform X1 [K08018]
- RAPGEF6 (121332453): Rap guanine nucleotide exchange factor 6 [K08020]
- PTPRZ1 (121336316): receptor-type tyrosine-protein phosphatase zeta [K08114; EC 3.1.3.48]
- TRIO (121339763): triple functional domain protein isoform X1 [K08810; EC 2.7.11.1]
- ANK2 (121331977): ankyrin-2 [K09255]
- ANK3 (121336050): ankyrin-3 [K09259]
- MYH11 (121334617): myosin-11 isoform X1 [K10352]
- MYH9 (121342292): myosin-9 [K10352]
- MYH10 (121348103): myosin-10 [K10352]
- 121344422: dynein light chain 1, cytoplasmic-like [K10418]
- 121344423: dynein light chain 1, cytoplasmic [K10418]
- MAP2 (121339691): microtubule-associated protein 2 [K10430]
- MYL9 (121332600): myosin regulatory light polypeptide 9 [K12755]
- 121333174: myosin regulatory light chain 2, smooth muscle minor isoform isoform X1 [K12757]
- 121333176: myosin regulatory light chain 2, smooth muscle minor isoform-like [K12757]
- CD2AP (121344692): CD2-associated protein isoform X1 [K13738]
- DOK1 (121335005): docking protein 1 [K14752]
- RIMS1 (121339086): regulating synaptic membrane exocytosis protein 1 [K15291]
- ERC1 (121332772): ELKS/RAB6-interacting/CAST family member 1 [K16072]
- LRFN5 (121338788): leucine-rich repeat and fibronectin type-III domain-containing protein 5 [K16358]
- 121340735: netrin-G3 ligand [K16360]
- GLDN (121343477): gliomedin [K16364]
- IQGAP1 (121343431): ras GTPase-activating-like protein IQGAP1 [K16848]
- ACTR2 (121335766): actin-related protein 2 isoform X1 [K17260]
- MBP (121337816): myelin basic protein isoform X1 [K17269]
- PRKCQ (121340545): protein kinase C theta type [K18052; EC 2.7.11.13]
- NPHS2 (121344289): podocin [K18268]
- ACTR3 (121337952): actin-related protein 3 [K18584]
- ACTR3B (121338129): actin-related protein 3B [K18584]
- PMP22 (121338375): peripheral myelin protein 22 [K19289]
- PRKCB (121334557): protein kinase C beta type isoform X1 [K19662; EC 2.7.11.13]
- NCK2 (121343195): NCK adaptor protein 2 [K19862]
- MTSS2 (121333803): metastasis suppressor protein 1 [K20128]
- MTSS1 (121337423): metastasis suppressor protein 1 [K20128]
- DOK2 (121346750): docking protein 2 [K20234]
- GRIP1 (121339439): glutamate receptor-interacting protein [K20251]
- GRIP2 (121347422): glutamate receptor-interacting protein [K20251]
- CASKIN1 (121334510): CASK-interacting protein [K21952]
- CASKIN2 (121338418): CASK-interacting protein [K21952]
- WASL (121336334): neural Wiskott-Aldrich syndrome protein isoform X1 [K23612]
- 121339070: spectrin beta, non-erythrocytic 2 [K23932]
- EPB41L1 (121332610): band 4.1-like protein 1/2/3 [K23961]
- EPB41L3 (121333169): band 4.1-like protein 1/2/3 [K23961]
- EPB41L2 (121346283): band 4.1-like protein 1/2/3 [K23961]
- MPP3 (121347698): MAGUK p55 subfamily member 3 [K24049]
- 121340258: myelin P2 protein [K24977]
- SLITRK1 (121346835): SLIT and NTRK-like protein 1 [K25832]
- SLITRK2 (121331809): SLIT and NTRK-like protein 2 [K25833]
- SLITRK3 (121336543): SLIT and NTRK-like protein 3 [K25834]
- SLITRK5 (121346837): SLIT and NTRK-like protein 5 [K25836]
- SLITRK6 (121346836): SLIT and NTRK-like protein 6 [K25837]
- KIRREL1 (121339964): Kirrel/Neph family protein [K25874]
- KIRREL3 (121340778): Kirrel/Neph family protein [K25874]
- PPFIA2 (121338591): liprin-alpha [K26226]
- PPFIA1 (121339277): liprin-alpha [K26226]
- PPFIA4 (121345579): liprin-alpha [K26226]
- JAML (121340886): junctional adhesion molecule-like [K28137]
- PALS2 (121339604): MAGUK p55 subfamily member 6 [K28619]
